Organism: Sequoiadendron giganteum
Source: MapMan bin assignment (PLAZA 5.0)

Enzyme MraY (2):
SEGI_20862, SEGI_21633

Enzyme MurG (1):
SEGI_28231

MapMan bin: Cell cycle organisation > organelle division > plastid division > peptidoglycan system > GlcNAc:UDP-N-acetylmuramic acid pentapeptide-PP-undecaprenol formation
Identifier: 13.6.1.8.3
Parent bin: Cell cycle organisation > organelle division > plastid division > peptidoglycan system
Child terms with annotated genes: Cell cycle organisation > organelle division > plastid division > peptidoglycan system > GlcNAc:UDP-N-acetylmuramic acid pentapeptide-PP-undecaprenol formation > enzyme MraY (2); Cell cycle organisation > organelle division > plastid division > peptidoglycan system > GlcNAc:UDP-N-acetylmuramic acid pentapeptide-PP-undecaprenol formation > enzyme MurG (1)
